Organism: Helicobacter cetorum MIT 00-7128. Proteins placed by automatic annotation (unreviewed entries).

Sub-pathway: S-adenosyl-L-methionine from L-methionine
Step 1 of 1: methionine adenosyltransferase (EC 2.5.1.6). Genes: metK (HCW_03005, I0ELR3)
  L-methionine + ATP + H2O = S-adenosyl-L-methionine + phosphate + diphosphate [RHEA:21080]

Pathway: S-adenosyl-L-methionine biosynthesis (amino-acid biosynthesis) in Helicobacter cetorum MIT 00-7128.
